Zymoseptoria_brevis_gca_000966595.ASM96659v1-M-810.5470989024957 (icakin/zt-temperature-prothioconazole): Biosynthesis of unsaturated fatty acids
Organism: Zymoseptoria brevis
5 reactions and 1 gene.
The model file names no subsystems; reactions are grouped by the subsystem or pathway that their identifiers have in BiGG, VMH, KEGG or MetaCyc, so a group may be only a fragment of its pathway.

- 2 ferrocytochrome b5 + dioxygen + palmitoyl-CoA(4-) + 2 H+ => 2 H2O + (9Z)-palmitoleoyl-CoA + 2 ferricytochrome b5 in the cytosol. acyl-CoA desaturase (1.14.19.1), encoded by KJX98844.
- 2 ferrocytochrome b5 + dioxygen + stearoyl-CoA(4-) + 2 H+ => 2 H2O + 2 ferricytochrome b5 + (9Z)-oleoyl-CoA in the cytosol. acyl-CoA desaturase (1.14.19.1), encoded by KJX98844.
- 2 ferrocytochrome b5 + dioxygen + (9Z)-oleoyl-CoA + 2 H+ => 2 ferricytochrome b5 + (9Z,12Z)-linoleoyl-CoA + 2 H2O in the cytosol. acyl-CoA desaturase (1.14.19.1), encoded by KJX98844.
- 2 ferrocytochrome b5 + 2 H+ + (9Z,12Z)-linoleoyl-CoA + dioxygen => 2 ferricytochrome b5 + 2 H2O + (9Z,12Z,15Z)-alpha-linolenoyl-CoA in the cytosol. acyl-CoA desaturase (1.14.19.1), encoded by KJX98844.
- behenoyl-CoA(4-) + H2O => behenate + coenzyme A(4-) + H+ in the peroxisome. Docosanoyl-CoA + H2O <=> CoA + Docosanoic acid (3.1.2.-), no gene assigned.